7-cyano-7-deazaguanine biosynthesis in Hanstruepera neustonica

Class: Purine metabolism. Proteins placed by automatic annotation (unreviewed entries).

Member: 6-carboxytetrahydropterin synthase (EC 4.1.2.50). Genes: C1T31_04925 (A0A2K1E0A8), C1T31_01640 (A0A2K1E3M2)
  7,8-dihydroneopterin 3'-triphosphate + H2O = 6-carboxy-5,6,7,8-tetrahydropterin + triphosphate + acetaldehyde + 2 H(+) [RHEA:27966]
Member: 7-carboxy-7-deazaguanine synthase (EC 4.3.99.3). Genes: queE (C1T31_07925, A0A2K1DZM4)
  6-carboxy-5,6,7,8-tetrahydropterin + H(+) = 7-carboxy-7-carbaguanine + NH4(+) [RHEA:27974]
